MapMan bin: Cell wall organisation > pectin > homogalacturonan > modification and degradation
Species: Sorghum bicolor
Database: MapMan bin assignment (PLAZA 5.0)
Identifier: 21.3.1.2
Parent bin: Cell wall organisation > pectin > homogalacturonan
Child terms with annotated genes: Cell wall organisation > pectin > homogalacturonan > modification and degradation > pectin methylesterase (41)

Cell wall organisation > pectin > homogalacturonan > modification and degradation > pectin methylesterase (41):
- LOC110433075 (probable pectinesterase 66)
- LOC110435618 (probable pectinesterase 56)
- LOC8054729 (pectinesterase)
- LOC8054748 (pectinesterase/pectinesterase inhibitor PPE8B)
- LOC8054927 (putative pectinesterase 11)
- LOC8055333 (probable pectinesterase/pectinesterase inhibitor 17)
- LOC8057118 (pectinesterase)
- LOC8059702 (pectinesterase QRT1)
- LOC8060297 (pectinesterase)
- LOC8061717 (probable pectinesterase 15)
- LOC8062269 (pectinesterase 31)
- LOC8063131 (probable pectinesterase/pectinesterase inhibitor 51)
- LOC8065449 (pectinesterase)
- LOC8067598 (probable pectinesterase 56)
- LOC8068081 (putative pectinesterase 63)
- LOC8068100 (putative pectinesterase 11)
- LOC8068372 (putative pectinesterase/pectinesterase inhibitor 22)
- LOC8068463 (putative pectinesterase/pectinesterase inhibitor 45)
- LOC8071177 (probable pectinesterase 8)
- LOC8072414 (putative pectinesterase/pectinesterase inhibitor 22)
- LOC8073197 (probable pectinesterase 8)
- LOC8073428 (pectinesterase)
- LOC8075424 (probable pectinesterase 67)
- LOC8077517 (pectinesterase)
- LOC8077875 (pectinesterase)
- LOC8077876 (pectinesterase)
- LOC8077893 (pectinesterase)
- LOC8078091 (probable pectinesterase/pectinesterase inhibitor 61)
- LOC8078174 (probable pectinesterase 29)
- LOC8078547 (pectinesterase)
- LOC8079171 (pectinesterase QRT1)
- LOC8079625 (pectinesterase)
- LOC8079626 (pectinesterase)
- LOC8080323 (probable pectinesterase/pectinesterase inhibitor 51)
- LOC8080438 (pectinesterase)
- LOC8082698 (pectinesterase)
- LOC8082999 (probable pectinesterase 53)
- LOC8084011 (probable pectinesterase/pectinesterase inhibitor 21)
- LOC8085987 (putative pectinesterase 63)
- Sobic.001G490800
- Sobic.004G129400
